A KEGG organism pathway
Organism: Pseudomonas kermanshahensis (Prokaryotes > Bacteria > other Gammaproteobacteria > Pseudomonas)
The steps and any description are KEGG's general ones. This genome's genes are matched to them by orthology.
Only part of this genome's gene assignments is listed here.

[Reactions]
2-Fluorobenzoate => 2-Fluorocyclohexadiene-cis,cis-1,2-diol-1-carboxylate. 2-Fluorobenzoate + NADH + H+ + Oxygen <=> 2-Fluorocyclohexadiene-cis,cis-1,2-diol-1-carboxylate + NAD+ (R08100, EC 1.14.12.10). Catalysed by benzoate/toluate 1,2-dioxygenase subunit alpha: benA (PZ739_13770); benzoate/toluate 1,2-dioxygenase subunit beta: benB (PZ739_13775); benzoate/toluate 1,2-dioxygenase reductase component: benC (PZ739_13780).
2-Fluorobenzoate => 6-Fluorocyclohexadiene-cis,cis-1,2-diol-1-carboxylate. 2-Fluorobenzoate + NADH + H+ + Oxygen <=> 6-Fluorocyclohexadiene-cis,cis-1,2-diol-1-carboxylate + NAD+ (R08101, EC 1.14.12.10). Catalysed by benzoate/toluate 1,2-dioxygenase subunit alpha: benA; benzoate/toluate 1,2-dioxygenase subunit beta: benB; benzoate/toluate 1,2-dioxygenase reductase component: benC.
3-Fluorocatechol => 2-Fluoro-cis,cis-muconate. 3-Fluorocatechol + Oxygen <=> 2-Fluoro-cis,cis-muconate (R08114, EC 1.13.11.1). Catalysed by catechol 1,2-dioxygenase: catA (PZ739_16525).
4-Fluorocatechol => 3-Fluoro-cis,cis-muconate. 4-Fluorocatechol + Oxygen <=> 3-Fluoro-cis,cis-muconate (R08115, EC 1.13.11.1). Catalysed by catechol 1,2-dioxygenase: catA.
3-Fluoro-cis,cis-muconate <=> 4-Fluoromuconolactone (R08116, EC 5.5.1.1). Catalysed by muconate cycloisomerase: PZ739_16535.
3-Fluorobenzoate => 3-Fluorocyclohexadiene-cis,cis-1,2-diol-1-carboxylate. 3-Fluorobenzoate + NADH + Oxygen + H+ <=> 3-Fluorocyclohexadiene-cis,cis-1,2-diol-1-carboxylate + NAD+ (R08108, EC 1.14.12.10). Catalysed by benzoate/toluate 1,2-dioxygenase subunit alpha: benA; benzoate/toluate 1,2-dioxygenase subunit beta: benB; benzoate/toluate 1,2-dioxygenase reductase component: benC.
3-Fluorocyclohexadiene-cis,cis-1,2-diol-1-carboxylate => 3-Fluorocatechol. 3-Fluorocyclohexadiene-cis,cis-1,2-diol-1-carboxylate + NAD+ <=> 3-Fluorocatechol + NADH + CO2 + H+ (R08111, EC 1.3.1.25). Catalysed by dihydroxycyclohexadiene carboxylate dehydrogenase: PZ739_13785.
3-Fluorobenzoate => 5-Fluorocyclohexadiene-cis,cis-1,2-diol-1-carboxylate. 3-Fluorobenzoate + NADH + H+ + Oxygen <=> 5-Fluorocyclohexadiene-cis,cis-1,2-diol-1-carboxylate + NAD+ (R08109, EC 1.14.12.10). Catalysed by benzoate/toluate 1,2-dioxygenase subunit alpha: benA; benzoate/toluate 1,2-dioxygenase subunit beta: benB; benzoate/toluate 1,2-dioxygenase reductase component: benC.
5-Fluorocyclohexadiene-cis,cis-1,2-diol-1-carboxylate => 4-Fluorocatechol. 5-Fluorocyclohexadiene-cis,cis-1,2-diol-1-carboxylate + NAD+ <=> 4-Fluorocatechol + NADH + CO2 + H+ (R08112, EC 1.3.1.25). Catalysed by dihydroxycyclohexadiene carboxylate dehydrogenase: PZ739_13785.
4-Fluorobenzoate => 4-Fluorocyclohexadiene-cis,cis-1,2-diol-1-carboxylate. 4-Fluorobenzoate + NADH + H+ + Oxygen <=> 4-Fluorocyclohexadiene-cis,cis-1,2-diol-1-carboxylate + NAD+ (R08110, EC 1.14.12.10). Catalysed by benzoate/toluate 1,2-dioxygenase subunit alpha: benA; benzoate/toluate 1,2-dioxygenase subunit beta: benB; benzoate/toluate 1,2-dioxygenase reductase component: benC.
4-Fluorocyclohexadiene-cis,cis-1,2-diol-1-carboxylate => 4-Fluorocatechol. 4-Fluorocyclohexadiene-cis,cis-1,2-diol-1-carboxylate + NAD+ <=> 4-Fluorocatechol + NADH + CO2 + H+ (R08113, EC 1.3.1.25). Catalysed by dihydroxycyclohexadiene carboxylate dehydrogenase: PZ739_13785.

The pathway described above: Fluorobenzoate degradation - Pseudomonas kermanshahensis
KEGG pathway pkm00364
Class: Metabolism > Xenobiotics biodegradation and metabolism
